Pathway: Glycosaminoglycan biosynthesis - keratan sulfate - Ficedula albicollis (collared flycatcher)
KEGG pathway fab00533
Organism: Ficedula albicollis (collared flycatcher) (Eukaryotes > Animals > Birds > Passeriformes)
Projected from a reference pathway through KEGG orthologs, so not all of it need apply to this organism.
Class: Metabolism > Glycan biosynthesis and metabolism

Genes:
FUT8 (101808667): fucosyltransferase 8 [K00717; EC 2.4.1.68]
B4GALT1 (101807052): beta-1,4-galactosyltransferase 1 [K07966; EC 2.4.1.22, 2.4.1.90, 2.4.1.38, 2.4.1.-]
B4GALT2 (101805871): beta-1,4-galactosyltransferase 2 [K07967; EC 2.4.1.22, 2.4.1.90, 2.4.1.38, 2.4.1.-]
101809643: beta-1,4-galactosyltransferase 3-like [K07968; EC 2.4.1.90, 2.4.1.38, 2.4.1.-]
B3GNT2 (101811829): UDP-GlcNAc:betaGal beta-1,3-N-acetylglucosaminyltransferase 2 [K00741; EC 2.4.1.149]
CHST5 (101815220): carbohydrate sulfotransferase 6 [K09671; EC 2.8.2.-]
B4GALT4 (101809954): beta-1,4-galactosyltransferase 4 [K07969; EC 2.4.1.90, 2.4.1.275, 2.4.1.-]
B3GNT7 (101813696): UDP-GlcNAc:betaGal beta-1,3-N-acetylglucosaminyltransferase 7 [K09664; EC 2.4.1.-]
CHST1 (101821527): carbohydrate sulfotransferase 1 [K01022; EC 2.8.2.21]
ST3GAL3 (101807588): ST3 beta-galactoside alpha-2,3-sialyltransferase 3 [K00781; EC 2.4.3.6]
CHST2 (101812376): carbohydrate sulfotransferase 2 [K04745; EC 2.8.2.-]
101816656: carbohydrate sulfotransferase 4-like [K04746; EC 2.8.2.-]
ST3GAL1 (101811246): ST3 beta-galactoside alpha-2,3-sialyltransferase 1 [K00780; EC 2.4.3.2, 2.4.3.4]
ST3GAL2 (101820291): ST3 beta-galactoside alpha-2,3-sialyltransferase 2 [K03368; EC 2.4.3.2, 2.4.3.4]
